# Cushing syndrome - Rousettus aegyptiacus (Egyptian rousette)
KEGG pathway ray04934
Organism: Rousettus aegyptiacus (Egyptian rousette) (Eukaryotes > Animals > Mammals > Chiroptera)
Genes are placed on KEGG's reference pathway by orthology. The organism may not use every step.
Class: Human Diseases > Endocrine and metabolic disease

Interactions and regulation (reference wiring, genes placed by orthology)
  CRH activates CRHR1/CRHR2.
  CRHR1/CRHR2 activates GNAS/107500068 [GNAS].
  GNAS/107500068 [GNAS] activates ADCY1 group (ADCY1, ADCY2, ADCY3, ADCY4, ADCY5, ADCY6, ADCY7, ADCY8, ADCY9).
  ADCY1 group activates 3',5'-Cyclic AMP.
  3',5'-Cyclic AMP activates PRKACB/PRKACA.
  PRKACB/PRKACA activates CACNA1C group (CACNA1C, CACNA1D, CACNA1F, CACNA1S).
  PRKACB/PRKACA activates RAP1A/RAP1B and CREB1 group (CREB1, ATF2, ATF4, CREB3L2, CREB3, CREB3L4, CREB3L3, CREB3L1, CREB5, ATF6B) by phosphorylation.
  RAP1A/RAP1B activates BRAF.
  BRAF activates MAP2K1/MAP2K2 by phosphorylation.
  MAP2K1/MAP2K2 activates MAPK1/MAPK3 by phosphorylation.
  MAPK1/MAPK3 activates NR4A1 by phosphorylation.
  NR4A1 induces expression of POMC.
  CREB1 group induces expression of POMC.
  The complex of MEN1 + ASH2L group (ASH2L, RBBP5, WDR5, WDR5B, KMT2A, KMT2D) induces expression of CDKN2C, CDKN2B, CDKN2A and CDKN1B.
  CDKN2A inhibits the complex of CCND1 + CDK4/CDK6.
  The complex of CCND1 + CDK4/CDK6 phosphorylates RB1.
  RB1 has lost its interaction with E2F1/E2F2/E2F3.
  CDKN2B inhibits the complex of CCND1 + CDK4/CDK6.
  CDKN2C inhibits the complex of CCND1 + CDK4/CDK6.
  CDKN1B inhibits the complex of CDK2 + CCNE2/CCNE1.
  The complex of CDK2 + CCNE2/CCNE1 phosphorylates RB1.
  RASD1 has lost its interaction with GNAI2/GNAI3/GNAI1.
  GNAI2/GNAI3/GNAI1 inhibits ADCY1 group.
  Calcium cation activates CAMK2A group (CAMK2A, CAMK2G, CAMK2D, CAMK2B).
  CAMK2A group activates RAP1A/RAP1B.
  2,3,7,8-Tetrachlorodibenzodioxin binds the complex of AHR + AIP/AIPL1.
  The complex of AHR + ARNT induces expression of CDKN1B.
  CDKN1A inhibits the complex of CDK2 + CCNE2/CCNE1.
  USP8 activates EGFR.
  EGFR indirectly activates MAPK1/MAPK3.
  POMC activates the complex of MRAP + MC2R.
  AGT activates AGTR1.
  AGTR1 activates GNAQ/GNA11.
  GNAQ/GNA11 activates PLCB3 group (PLCB3, PLCB1, PLCB2, PLCB4).
  PLCB3 group activates D-myo-Inositol 1,4,5-trisphosphate.
  D-myo-Inositol 1,4,5-trisphosphate activates ITPR1/ITPR2/ITPR3.
  MC2R activates GNAS/107500068 [GNAS].
  PRKACB/PRKACA inhibits KCNK2.
  PRKACB/PRKACA activates NR5A1, NR4A1, SP1, PBX1 and CREB1 group.
  NR5A1 induces expression of 107507877 [CYP11B1], 107515566 [CYP17A], STAR and NCEH1.
  CREB1 group induces expression of STAR, 107507877 [CYP11B1], 107515566 [CYP17A] and NCEH1.
  PBX1 induces expression of 107507877 [CYP11B1], 107515566 [CYP17A], STAR and NCEH1.
  SP1 induces expression of 107507877 [CYP11B1], 107515566 [CYP17A], STAR and NCEH1.
  NR4A1 induces expression of 107507877 [CYP11B1], 107515566 [CYP17A], STAR and NCEH1.
  Calcium cation inhibits KCNK2.
  WNT2B group (WNT2B, WNT2, WNT3, WNT3A, WNT4, WNT5B, WNT5A, WNT6, WNT7A, WNT7B, WNT8B, WNT8A, WNT9B, WNT9A, WNT10B, WNT10A, WNT11, WNT16, WNT1) activates FZD1 group (FZD1, FZD7, FZD2, FZD3, FZD4, FZD8, FZD5, FZD6, FZD10, FZD9).
  FZD1 group activates DVL3/DVL2/DVL1.
  DVL3/DVL2/DVL1 inhibits GSK3B.
  GSK3B inhibits the complex of APC2/APC + AXIN1/AXIN2 + CTNNB1 by phosphorylation.
  The complex of APC2/APC + AXIN1/AXIN2 + CTNNB1 activates TCF7 group (TCF7, TCF7L1, TCF7L2, LEF1).

Genes
  HSD3B2 (107518830): 3 beta-hydroxysteroid dehydrogenase/Delta 5-->4-isomerase type 2 isoform X1 [K00070; EC 1.1.1.145, 5.3.3.1]
  WNT2B (107499803): protein Wnt-2b isoform X2 [K00182]
  WNT2 (107505364): protein Wnt-2 isoform X4 [K00182]
  WNT3 (107508173): proto-oncogene Wnt-3 [K00312]
  WNT3A (107509667): protein Wnt-3a [K00312]
  WNT4 (107513057): protein Wnt-4 isoform X1 [K00408]
  WNT5B (107500582): protein Wnt-5b isoform X2 [K00444]
  WNT5A (107503411): protein Wnt-5a [K00444]
  WNT6 (107516780): protein Wnt-6 isoform X1 [K00445]
  107507877: cytochrome P450 11B1, mitochondrial-like [K00497; EC 1.14.15.4]
  107510545: cholesterol side-chain cleavage enzyme, mitochondrial [K00498; EC 1.14.15.6]
  107515566: steroid 17-alpha-hydroxylase/17,20 lyase [K00512; EC 1.14.14.19, 1.14.14.32]
  107498441: steroid 21-hydroxylase isoform X1 [K00513; EC 1.14.14.16]
  WNT7A (107502411): protein Wnt-7a [K00572]
  WNT7B (107505517): protein Wnt-7b isoform X1 [K00572]
  WNT8B (107499773): protein Wnt-8b [K00714]
  WNT8A (107518710): protein Wnt-8a [K00714]
  WNT9B (107508172): protein Wnt-9b [K01064]
  WNT9A (107509675): protein Wnt-9a [K01064]
  WNT10B (107514289): protein Wnt-10b [K01357]
  WNT10A (107516694): protein Wnt-10a [K01357]
  WNT11 (107519202): protein Wnt-11 [K01384]
  WNT16 (107500238): protein Wnt-16 [K01558]
  FH (107521751): fumarate hydratase, mitochondrial isoform X1 [K01679; EC 4.2.1.2]
  APC2 (107500934): adenomatous polyposis coli protein 2 isoform X1 [K02085]
  APC (107512008): adenomatous polyposis coli protein isoform X1 [K02085]
  CDK4 (107501504): cyclin-dependent kinase 4 isoform X1 [K02089; EC 2.7.11.22]
  CDK6 (107519055): cyclin-dependent kinase 6 [K02091; EC 2.7.11.22]
  CTNNB1 (107519993): catenin beta-1 [K02105]
  AXIN1 (107506131): axin-1 isoform X1 [K02157]
  CDK2 (107521282): cyclin-dependent kinase 2 isoform X1 [K02206; EC 2.7.11.22]
  FZD2 (107508108): frizzled-2 [K02235]
  FZD3 (107510778): frizzled-3 isoform X1 [K02329]
  DVL3 (107507013): segment polarity protein dishevelled homolog DVL-3 isoform X3 [K02353]
  DVL2 (107509513): segment polarity protein dishevelled homolog DVL-2 isoform X1 [K02353]
  DVL1 (107510646): segment polarity protein dishevelled homolog DVL-1 isoform X1 [K02353]
  FZD4 (107518567): frizzled-4 [K02354]
  FZD8 (107505121): frizzled-8 [K02375]
  FZD5 (107505167): frizzled-5 [K02375]
  FZD6 (107512212): frizzled-6 isoform X2 [K02376]
  FZD1 (107500880): frizzled-1 [K02432]
  FZD7 (107519374): frizzled-7 [K02432]
  TCF7 (107506797): transcription factor 7 isoform X1 [K02620]
  FZD10 (107511534): frizzled-10 [K02842]
  FZD9 (107511767): frizzled-9 [K02842]
  GSK3B (107517741): glycogen synthase kinase-3 beta isoform X1 [K03083; EC 2.7.11.26]
  WNT1 (107514294): proto-oncogene Wnt-1 [K03209]
  AGTR1 (107513418): type-1 angiotensin II receptor [K04166]
  MC2R (107507845): melanocortin 2 receptor [K04200]
  PRKACB (107511590): cAMP-dependent protein kinase catalytic subunit beta isoform X1 [K04345; EC 2.7.11.11]
  PRKACA (107519437): cAMP-dependent protein kinase catalytic subunit alpha [K04345; EC 2.7.11.11]
  RAP1A (107499843): ras-related protein Rap-1A [K04353]
  EGFR (107498193): epidermal growth factor receptor isoform X1 [K04361; EC 2.7.10.1]
  BRAF (107504052): serine/threonine-protein kinase B-raf isoform X2 [K04365; EC 2.7.11.1]
  MAP2K1 (107508942): dual specificity mitogen-activated protein kinase kinase 1 isoform X1 [K04368; EC 2.7.12.2]
  MAP2K2 (107510634): dual specificity mitogen-activated protein kinase kinase 2 isoform X1 [K04369; EC 2.7.12.2]
  MAPK1 (107497830): mitogen-activated protein kinase 1 [K04371; EC 2.7.11.24]
  MAPK3 (107515836): mitogen-activated protein kinase 3 isoform X1 [K04371; EC 2.7.11.24]
  ATF4 (107500816): cyclic AMP-dependent transcription factor ATF-4 [K04374]
  AXIN2 (107510301): axin-2 isoform X1 [K04385]
  ATF2 (107504977): cyclic AMP-dependent transcription factor ATF-2 isoform X1 [K04450]
  NR4A1 (107509823): nuclear receptor subfamily 4 group A member 1 [K04465]
  TCF7L1 (107506285): transcription factor 7-like 1 [K04490]
  TCF7L2 (107511705): transcription factor 7-like 2 isoform X1 [K04491]
  LEF1 (107511497): lymphoid enhancer-binding factor 1 isoform X1 [K04492]
  CCND1 (107503391): G1/S-specific cyclin-D1 [K04503]
  CAMK2A (107497167): calcium/calmodulin-dependent protein kinase type II subunit alpha isoform X1 [K04515; EC 2.7.11.17]
  CAMK2G (107498266): calcium/calmodulin-dependent protein kinase type II subunit gamma isoform X1 [K04515; EC 2.7.11.17]
  CAMK2D (107510894): calcium/calmodulin-dependent protein kinase type II subunit delta isoform X1 [K04515; EC 2.7.11.17]
  CAMK2B (107512385): calcium/calmodulin-dependent protein kinase type II subunit beta isoform X1 [K04515; EC 2.7.11.17]
  CRHR1 (107508175): corticotropin-releasing factor receptor 1 isoform X1 [K04578]
  CRHR2 (107499558): corticotropin releasing hormone receptor 2 [K04579]
  GNAI2 (107513376): guanine nucleotide-binding protein G(i) subunit alpha-2 [K04630]
  GNAI3 (107516134): guanine nucleotide-binding protein G(i) subunit alpha [K04630]
  GNAI1 (107518173): guanine nucleotide-binding protein G(i) subunit alpha-1 [K04630]
  GNAS (107500067): guanine nucleotide-binding protein G(s) subunit alpha isoform X1 [K04632]
  107500068: neuroendocrine secretory protein 55-like [K04632]
  GNAQ (107517194): guanine nucleotide-binding protein G(q) subunit alpha [K04634]
  GNA11 (107520124): guanine nucleotide-binding protein subunit alpha-11 [K04635]
  SP1 (107509855): transcription factor Sp1 [K04684]
  CDKN2B (107506721): cyclin-dependent kinase 4 inhibitor B [K04685]
  CACNA1C (107500540): voltage-dependent L-type calcium channel subunit alpha-1C isoform X1 [K04850]
  CACNA1D (107516535): voltage-dependent L-type calcium channel subunit alpha-1D isoform X12 [K04851]
  CACNA1F (107514999): voltage-dependent L-type calcium channel subunit alpha-1F isoform X1 [K04853]
  CACNA1G (107517573): voltage-dependent T-type calcium channel subunit alpha-1G isoform X1 [K04854]
  CACNA1H (107506097): voltage-dependent T-type calcium channel subunit alpha-1H isoform X1 [K04855]
  CACNA1I (107500818): voltage-dependent T-type calcium channel subunit alpha-1I isoform X2 [K04856]
  CACNA1S (107513628): voltage-dependent L-type calcium channel subunit alpha-1S [K04857]
  KCNA4 (107515745): potassium voltage-gated channel subfamily A member 4 [K04877]
  KCNK2 (107521645): potassium channel subfamily K member 2 isoform X1 [K04913]
  KCNK3 (107502152): LOW QUALITY PROTEIN: potassium channel subfamily K member 3 [K04914]
  ITPR1 (107504134): inositol 1,4,5-trisphosphate receptor type 1 isoform X1 [K04958]
  ITPR2 (107497427): inositol 1,4,5-trisphosphate receptor type 2 isoform X1 [K04959]
  ITPR3 (107511965): inositol 1,4,5-trisphosphate receptor type 3 isoform X1 [K04960]
  POMC (107498502): pro-opiomelanocortin [K05228]
  CRH (107514807): corticoliberin [K05256]
  PLCB3 (107497081): 1-phosphatidylinositol 4,5-bisphosphate phosphodiesterase beta-3 [K05858; EC 3.1.4.11]
  PLCB1 (107506114): 1-phosphatidylinositol 4,5-bisphosphate phosphodiesterase beta-1 isoform X1 [K05858; EC 3.1.4.11]
  PLCB2 (107514464): 1-phosphatidylinositol 4,5-bisphosphate phosphodiesterase beta-2 isoform X1 [K05858; EC 3.1.4.11]
  PLCB4 (107519930): 1-phosphatidylinositol 4,5-bisphosphate phosphodiesterase beta-4 isoform X1 [K05858; EC 3.1.4.11]
  CREB1 (107505169): cyclic AMP-responsive element-binding protein 1 isoform X1 [K05870]
  RB1 (107520925): retinoblastoma-associated protein isoform X1 [K06618]
  E2F3 (107501692): transcription factor E2F3 isoform X1 [K06620]
  CDKN2A (107506789): cyclin-dependent kinase inhibitor 2A isoform X1 [K06621]
  CDKN2C (107497964): cyclin-dependent kinase inhibitor 2C [K06622]
  CDKN1B (107516566): cyclin-dependent kinase inhibitor 1B [K06624]
  CDKN1A (107514682): cyclin-dependent kinase inhibitor 1 [K06625]
  CCNE2 (107502556): G1/S-specific cyclin-E2 isoform X1 [K06626]
  CCNE1 (107515884): G1/S-specific cyclin-E1 [K06626]
  RAP1B (107512678): ras-related protein Rap-1b [K07836]
  RASD1 (107511101): dexamethasone-induced Ras-related protein 1 [K07843]
  ADCY1 (107512406): adenylate cyclase type 1 isoform X1 [K08041; EC 4.6.1.1]
  ADCY2 (107502700): adenylate cyclase type 2 [K08042; EC 4.6.1.1]
  ADCY3 (107498506): adenylate cyclase type 3 isoform X2 [K08043; EC 4.6.1.1]
  ADCY4 (107498014): adenylate cyclase type 4 isoform X7 [K08044; EC 4.6.1.1]
  ADCY5 (107518038): adenylate cyclase type 5 isoform X1 [K08045; EC 4.6.1.1]
  ADCY6 (107514224): adenylate cyclase type 6 isoform X1 [K08046; EC 4.6.1.1]
  ADCY7 (107512248): adenylate cyclase type 7 isoform X1 [K08047; EC 4.6.1.1]
  ADCY8 (107497689): adenylate cyclase type 8 isoform X1 [K08048; EC 4.6.1.1]
  ADCY9 (107521680): adenylate cyclase type 9 [K08049; EC 4.6.1.1]
  NR5A1 (107506647): steroidogenic factor 1 [K08560]
  CREB5 (107505683): cyclic AMP-responsive element-binding protein 5 isoform X1 [K09047]
  CREB3L2 (107499057): cyclic AMP-responsive element-binding protein 3-like protein 2 isoform X2 [K09048]
  CREB3 (107502779): cyclic AMP-responsive element-binding protein 3 [K09048]
  CREB3L4 (107509179): cyclic AMP-responsive element-binding protein 3-like protein 4 [K09048]
  CREB3L3 (107510647): cyclic AMP-responsive element-binding protein 3-like protein 3 [K09048]
  CREB3L1 (107511864): cyclic AMP-responsive element-binding protein 3-like protein 1 isoform X1 [K09048]
  ATF6B (107498439): cyclic AMP-dependent transcription factor ATF-6 beta isoform X1 [K09049]
  AHR (107507983): aryl hydrocarbon receptor [K09093]
  ARNT (107498988): aryl hydrocarbon receptor nuclear translocator [K09097]
  KMT2A (107502258): histone-lysine N-methyltransferase 2A isoform X1 [K09186; EC 2.1.1.354]
  KMT2D (107514237): LOW QUALITY PROTEIN: histone-lysine N-methyltransferase 2D [K09187; EC 2.1.1.354]
  PBX1 (107512725): pre-B-cell leukemia transcription factor 1 [K09355]
  E2F2 (107501037): transcription factor E2F2 isoform X1 [K09389]
  AGT (107520073): LOW QUALITY PROTEIN: angiotensinogen [K09821]
  USP8 (107501961): LOW QUALITY PROTEIN: ubiquitin carboxyl-terminal hydrolase 8 [K11839; EC 3.4.19.12]
  LDLR (107515081): low-density lipoprotein receptor [K12473]
  PDE11A (107514664): dual 3',5'-cyclic-AMP and -GMP phosphodiesterase 11A isoform X1 [K13298; EC 3.1.4.17, 3.1.4.35]
  SCARB1 (107502546): scavenger receptor class B member 1 isoform X1 [K13885]
  NCEH1 (107516337): neutral cholesterol ester hydrolase 1 [K14349; EC 3.1.1.-]
  RBBP5 (107508587): COMPASS component SWD1 [K14961]
  WDR5 (107502029): COMPASS component SWD3 [K14963]
  WDR5B (107512488): COMPASS component SWD3 [K14963]
  ASH2L (107515958): Set1/Ash2 histone methyltransferase complex subunit ASH2 [K14964]
  MEN1 (107517161): menin [K14970]
  ORAI1 (107515241): calcium release-activated calcium channel protein 1 isoform X1 [K16056]
  STAR (107515959): steroidogenic acute regulatory protein, mitochondrial [K16931]
  E2F1 (107519491): transcription factor E2F1 [K17454]
  AIP (107503636): AH receptor-interacting protein [K17767]
  AIPL1 (107507627): AH receptor-interacting protein [K17767]
  PDE8B (107501522): high affinity cAMP-specific and IBMX-insensitive 3',5'-cyclic phosphodiesterase 8B isoform X1 [K18437; EC 3.1.4.53]
  PDE8A (107505341): high affinity cAMP-specific and IBMX-insensitive 3',5'-cyclic phosphodiesterase 8A isoform X1 [K18437; EC 3.1.4.53]
  MRAP (107519586): melanocortin-2 receptor accessory protein [K22398]
  ARMC5 (107505627): armadillo repeat-containing protein 5 [K22499]
